Selenocysteinyl-tRNA(Sec) biosynthesis in Kytococcus sedentarius DSM 20547

Class: Aminoacyl-tRNA biosynthesis. Proteins placed by automatic annotation (unreviewed entries).

Sub-pathway: L-seryl-tRNA(Sec) from L-serine and tRNA(Sec)
Step 1 of 1: serine--tRNA ligase (EC 6.1.1.11). Genes: serS (Ksed_01690, C7NJ32)
  tRNA(Sec) + L-serine + ATP = L-seryl-tRNA(Sec) + AMP + diphosphate + H(+) [RHEA:42580]
  tRNA(Ser) + L-serine + ATP = L-seryl-tRNA(Ser) + AMP + diphosphate + H(+) [RHEA:12292]

Sub-pathway: selenocysteinyl-tRNA(Sec) from L-seryl-tRNA(Sec) (bacterial route)
Step 1 of 1: L-seryl-tRNA(Sec) selenium transferase (EC 2.9.1.1). Genes: selA (Ksed_04250, C7NKL3)
  L-seryl-tRNA(Sec) + selenophosphate + H(+) = L-selenocysteinyl-tRNA(Sec) + phosphate [RHEA:22728]
